A KEGG organism pathway
Organism: Streptococcus chenjunshii (Prokaryotes > Bacteria > Bacilli > Streptococcus)
Genes are placed on KEGG's reference pathway by orthology. The organism may not use every step.
Only part of this genome's gene assignments is listed here.

Reaction sequence 1 (genes listed for only part of it)
1) D-Glucose 1-phosphate => dTDP-glucose. dTTP + D-Glucose 1-phosphate <=> Diphosphate + dTDP-glucose (R02328, EC 2.7.7.24). Catalysed by glucose-1-phosphate thymidylyltransferase: rfbA (DDV21_004595).
2) dTDP-glucose => dTDP-4-oxo-6-deoxy-D-glucose. dTDP-glucose <=> dTDP-4-oxo-6-deoxy-D-glucose + H2O (R06513, EC 4.2.1.46). Catalysed by dTDP-glucose 4,6-dehydratase: rfbB (DDV21_004605).
3) dTDP-4-oxo-6-deoxy-D-glucose => dTDP-4-dehydro-beta-L-rhamnose. Reaction R06514.
4) dTDP-4-dehydro-beta-L-rhamnose => dTDP-L-rhamnose. dTDP-L-rhamnose + NADP+ <=> dTDP-4-dehydro-beta-L-rhamnose + NADPH + H+ (R02777, EC 1.1.1.133). Catalysed by dTDP-4-dehydrorhamnose reductase: rfbD (DDV21_007360).

Further reactions
* UDP-N-acetyl-alpha-D-glucosamine <=> UDP-N-acetyl-D-mannosamine (R00420, EC 5.1.3.14). Catalysed by UDP-N-acetylglucosamine 2-epimerase (non-hydrolysing): DDV21_007830.
* D-Glucose 1-phosphate <=> UDP-glucose. UTP + D-Glucose 1-phosphate <=> Diphosphate + UDP-glucose (R00289, EC 2.7.7.9). Catalysed by UTP--glucose-1-phosphate uridylyltransferase: galU (DDV21_001565).
* N-Acetyl-alpha-D-glucosamine 1-phosphate => UDP-N-acetyl-alpha-D-glucosamine. UTP + N-Acetyl-alpha-D-glucosamine 1-phosphate <=> Diphosphate + UDP-N-acetyl-alpha-D-glucosamine (R00416, EC 2.7.7.23). Catalysed by bifunctional UDP-N-acetylglucosamine pyrophosphorylase / glucosamine-1-phosphate N-acetyltransferase: glmU (DDV21_002480).

The pathway described above: O-Antigen nucleotide sugar biosynthesis - Streptococcus chenjunshii
KEGG pathway schj00541
Class: Metabolism > Glycan biosynthesis and metabolism

Modules complete in this genome
* dTDP-L-Rha biosynthesis, Glc-1P => dTDP-L-Rha (M00793)
